MapMan bin: RNA processing > RNA surveillance > exosome complex > EXO9 core complex > component RRP42
Species: Calamus simplicifolius
Database: MapMan bin assignment (PLAZA 5.0)
Identifier: 16.4.1.1.3
Parent bin: RNA processing > RNA surveillance > exosome complex > EXO9 core complex

Genes assigned to this bin (1):
- CALSI_Maker00050696
